Pathway: Starch and sucrose metabolism - Streptococcus salivarius CCHSS3
KEGG pathway ssr00500
Organism: Streptococcus salivarius CCHSS3 (Prokaryotes > Bacteria > Bacilli > Streptococcus)
Derived from the reference map by orthology, which does not show that the pathway is active here.
Class: Metabolism > Carbohydrate metabolism

[Glycogen biosynthesis, glucose-1P => glycogen/starch (module M00854, complete in this genome)]
1) D-Glucose 1-phosphate => UDP-glucose. UTP + D-Glucose 1-phosphate <=> Diphosphate + UDP-glucose (R00289, EC 2.7.7.9). Catalysed by UTP--glucose-1-phosphate uridylyltransferase: cap4C (SALIVB_1970).
2) UDP-glucose => Amylose. Reaction R00292. No gene is listed for this step.
3) From the substrate of step 1: D-Glucose 1-phosphate => ADP-glucose. ATP + D-Glucose 1-phosphate <=> Diphosphate + ADP-glucose (R00948, EC 2.7.7.27). Catalysed by glucose-1-phosphate adenylyltransferase: glgC (SALIVB_0597), SALIVB_0598.
4) ADP-glucose => Amylose. ADP-glucose + Amylose <=> ADP + Amylose (R02421, EC 2.4.1.21). Catalysed by starch synthase: glgA (SALIVB_0599).
5) Amylose <=> Starch (R02110, EC 2.4.1.18). Catalysed by 1,4-alpha-glucan branching enzyme: glgB (SALIVB_0596).

[Glycogen degradation, glycogen => glucose-6P (module M00855, complete in this genome)]
1) Starch => D-Glucose 1-phosphate. Starch + Orthophosphate <=> Amylose + D-Glucose 1-phosphate (R02111, EC 2.4.1.1). Catalysed by glycogen phosphorylase: glgP (SALIVB_0600), SALIVB_1045; 4-alpha-glucanotransferase: malQ (SALIVB_1046); pullulanase: pulA-1 (SALIVB_0595).
2) D-Glucose 1-phosphate <=> D-Glucose 6-phosphate (R08639, EC 5.4.2.2). Catalysed by phosphoglucomutase: pgm2 (SALIVB_0854).

[Further reactions]
D-Glucose => D-Glucose 6-phosphate. ATP + D-Glucose <=> ADP + D-Glucose 6-phosphate (R00299, EC 2.7.1.2). Catalysed by glucokinase: glcK (SALIVB_1305).
D-Glucose 6-phosphate <=> D-Fructose 6-phosphate (R00771, EC 5.3.1.9). Catalysed by glucose-6-phosphate isomerase: pgi (SALIVB_0210).
alpha,alpha'-Trehalose 6-phosphate => D-Glucose + D-Glucose 6-phosphate. H2O + alpha,alpha'-Trehalose 6-phosphate <=> D-Glucose + D-Glucose 6-phosphate (R00837, EC 3.2.1.93). Catalysed by trehalose-6-phosphate hydrolase: treA (SALIVB_2021).
alpha,alpha-Trehalose => alpha,alpha'-Trehalose 6-phosphate. alpha,alpha-Trehalose + Protein N(pi)-phospho-L-histidine <=> alpha,alpha'-Trehalose 6-phosphate + Protein histidine (R02780, EC 2.7.1.201). Catalysed by trehalose PTS system EIIBC or EIIBCA component: SALIVB_2022.
Cellobiose => 6-Phospho-beta-D-glucosyl-(1,4)-D-glucose. Protein N(pi)-phospho-L-histidine + Cellobiose <=> Protein histidine + 6-Phospho-beta-D-glucosyl-(1,4)-D-glucose (R11172, EC 2.7.1.205). Catalysed by cellobiose PTS system EIIA component: lacF (SALIVB_1737); cellobiose PTS system EIIB component: pts-EII (SALIVB_1739); cellobiose PTS system EIIC component: pts6C (SALIVB_1735), celB (SALIVB_0729).
6-Phospho-beta-D-glucosyl-(1,4)-D-glucose => D-Glucose 6-phosphate + D-Glucose. 6-Phospho-beta-D-glucosyl-(1,4)-D-glucose + H2O <=> D-Glucose + D-Glucose 6-phosphate (R00839, EC 3.2.1.86). Catalysed by 6-phospho-beta-glucosidase: abgA (SALIVB_1091), bglA (SALIVB_1741), ascB (SALIVB_1747).
Starch <=> Dextrin + Maltose (R02112, EC 3.2.1.1). Catalysed by alpha-amylase: amyS (SALIVB_1632).
Maltose => Maltose 6'-phosphate. Protein N(pi)-phospho-L-histidine + Maltose <=> Protein histidine + Maltose 6'-phosphate (R04111, EC 2.7.1.208). Catalysed by maltose PTS system EIICB or EIICBA component: exp5 (SALIVB_0208).
Maltose 6'-phosphate => Maltose. Maltose 6'-phosphate + H2O <=> Maltose + Orthophosphate (R10486, EC 3.1.3.90). Catalysed by maltose 6'-phosphate phosphatase: SALIVB_0209.
Maltose => D-Glucose + Amylose. Amylose + n D-Glucose <=> n Maltose (R05196, EC 2.4.1.25). Catalysed by 4-alpha-glucanotransferase: malQ.
Maltodextrin => Maltose. Maltodextrin + H2O <=> Maltose (R11262, EC 3.2.1.1). Catalysed by alpha-amylase: amyS.
Sucrose => D-Glucose + D-Fructose. Sucrose + H2O <=> D-Fructose + D-Glucose (R00801, EC 3.2.1.26). Catalysed by beta-fructofuranosidase: scrB (SALIVB_1860).
D-Fructose => D-Fructose 6-phosphate. ATP + D-Fructose <=> ADP + D-Fructose 6-phosphate (R00760, EC 2.7.1.4). Catalysed by fructokinase: scrK (SALIVB_1858).
Sucrose => Sucrose 6-phosphate. Sucrose + Protein N(pi)-phospho-L-histidine <=> Sucrose 6-phosphate + Protein histidine (R00811, EC 2.7.1.211). Catalysed by sucrose PTS system EIIBCA or EIIBC component: scrA (SALIVB_1859).
Sucrose 6-phosphate => D-Fructose + D-Glucose 6-phosphate. Sucrose 6-phosphate + H2O <=> D-Fructose + D-Glucose 6-phosphate (R03921, EC 3.2.1.26). Catalysed by beta-fructofuranosidase: scrB.
Sucrose => D-Fructose + Dextran. Sucrose + Dextran <=> D-Fructose + Dextran (R02120, EC 2.4.1.5). Catalysed by dextransucrase: SALIVB_1228, SALIVB_0661.
Dextran <=> Isomaltose (R11309, EC 3.2.1.11). Catalysed by dextranase: SALIVB_0182.
Levan <=> Levanbiose (R11311, EC 3.2.1.65). Catalysed by levanase: fruB (SALIVB_0351).

[Modules complete in this genome]
Glycogen degradation, glycogen => glucose-6P (M00855)
Glycogen biosynthesis, glucose-1P => glycogen/starch (M00854)
